One subsystem of EMBL GEMs Rhizobium tropici CIAT 899, a genome-scale metabolic model of Rhizobium tropici CIAT 899: 8 reactions and 10 genes.
The model file names no subsystems; reactions are grouped by the subsystem or pathway that their identifiers have in BiGG, VMH, KEGG or MetaCyc, so a group may be only a fragment of its pathway.

reaction | equation | compartment | EC | gene rule | PMID
4 hydroxyphenylacetate 3 monooxygenase FADH2 | FADH2 + O2 + 4-Hydroxyphenylacetate => FAD + H2O + 3-4-Dihydroxyphenylacetate | cytosol | 1.14.14.9 | WP_015342806.1 or WP_015342991.1 | -
3 4 dihydroxyphenylacetate 2 3 dioxygenase | O2 + 3-4-Dihydroxyphenylacetate => H+ + 2-Hydroxy-5-carboxymethylmuconate-Semialdehyde | cytosol | 1.13.11.15 | - | -
4 carboxy 2 hydroxymuconate 6 semialdehyde dehydrogenase | H2O + NAD+ + 2-Hydroxy-5-carboxymethylmuconate-Semialdehyde => 2 H+ + NADH + 5-Carboxymethyl-2-hydroxymuconate | cytosol | 1.2.1.60 | WP_015342795.1 | -
5 carboxymethyl 2 hydroxymuconate delta isomerase | 5-Carboxymethyl-2-hydroxymuconate => 5-Carboxy-2-oxohept-3-enedioate | cytosol | 5.3.3.10 | WP_015342796.1 | -
5 carboxy 2 oxohept 3 enedioate decarboxylation | H+ + 5-Carboxy-2-oxohept-3-enedioate => CO2 + 2-Hydroxyhepta-2-4-dienedioate | cytosol | - | WP_015338182.1 | -
2hh24dd hydratase | H2O + 2-Hydroxyhepta-2-4-dienedioate => 4-Hydroxy-2-ketopimelate | cytosol | - | WP_015342791.1 | -
4h2kpi Lyase | 4-Hydroxy-2-ketopimelate => Pyruvate + Succinic semialdehyde | cytosol | 4.1.2.52 | WP_015342790.1 or WP_015343589.1 | -
4 hydroxyphenylacetate 3 monooxygenase nadh | H+ + NADH + O2 + 4-Hydroxyphenylacetate => H2O + NAD+ + 3-4-Dihydroxyphenylacetate | cytosol | 1.14.14.9 | WP_015342806.1 or WP_015342991.1 or WP_015342993.1 or (WP_015342805.1 and WP_015342806.1) | -

Genes: WP_015342791.1, WP_015342790.1, WP_015343589.1, WP_015342806.1, WP_015342991.1, WP_015342795.1, WP_015342796.1, WP_015342993.1, WP_015342805.1, WP_015338182.1

Subsystem: 4 hydroxyphenylacetate catabolism